Osmoregulated periplasmic glucan (OPG) biosynthesis in Thiobaca trueperi

Class: Glycan metabolism. Proteins placed by automatic annotation (unreviewed entries).

Other members. Genes: EDC35_104232 (A0A4R3MZS4)
